Regulon: AA18G00178 targets
Species: Aethionema arabicum
Database: PlantRegMap
Method: promoter motif matches that lie in conserved elements or pass the FunTFBS conservation filter

Targets with a functional binding site (FunTFBS) (4):
AA75G00004 AA11G00057 AA33G00181 AA53G00690

Targets with a motif in a conserved element (91):
AA30G00351, AA53G00317, AA30G00312, AA26G00664, AA10G00372, AA641G00001, AA7G00030, AA16G00034, AA25G00129, AA21G00209, AA31G00511, AA20G00028, AA61G00019, AA26G00409, AA87G00187, AA5G00240, AA26G00078, AA33G00098, AA32G00099, AA60G00266, AA31G00394, AA3G00073, AA406G00002, AA53G01220, AA52G00029,
AA14G00078, AA53G01223, AA119G00008, AA77G00003, AA33G00063, AA23G00081, AA53G01222, AA8G00064, AA343G00005, AA18G00234, AA53G01224, AA33G00101, AA586G00004, AA40G00129, AA102G00177, AA40G00675, AA26G00578, AA29G00089, AA105G00020, AA37G00134, AA57G00081, AA61G00524, AA44G00413, AA54G00032, AA8G00003,
AA32G00515, AA19G00292, AA69G00052, AA31G00510, AA8G00030, AA32G00685, AA61G00018, AA21G00192, AA60G00238, AA21G00129, AA482G00001, AA53G01221, AA2G00177, AA21G00128, AA40G00054, AA224G00002, AA53G00657, AA53G00887, AA32G00244, AA53G01248, AA29G00019, AA71G00019, AA91G00011, AA44G00221, AA61G00500,
AA31G00739, AA5G00170, AA90G00055, AA4G00052, AA53G01219, AA60G00199, AA31G00885, AA290G00005, AA8G00155, AA29G00199, AA21G00225, AA19G00163, AA19G00315, AA6G00231, AA57G00225, AA39G00574
